Organism: Equus caballus

Ligands in cell-cell communication lists:
NPY: listed by ConnectomeDB2025; inferred from the human pair; PMID 15885496
PRLH: listed by ConnectomeDB2025; inferred from the human pair; PMID 11030716, 9607765

Receptor: PRLHR